Phytohormone action > cytokinin > biosynthesis > adenylate isopentenyltransferase
Eucalyptus grandis, MapMan bin assignment (PLAZA 5.0)

Identifier: 11.4.1.1
Parent bin: Phytohormone action > cytokinin > biosynthesis

Genes assigned to this bin (15):
LOC104453788, LOC104439822, LOC104439818, LOC104439813, LOC104424863, LOC104427947, LOC104414901, Eucgr.C02668, LOC104454948, LOC104439819, LOC104439824, Eucgr.G01887, LOC104439816, Eucgr.C02688, Eucgr.C02674
